# Ribosome - Weissella viridescens
KEGG pathway wvr03010
Organism: Weissella viridescens (Prokaryotes > Bacteria > Bacilli > Weissella)
The steps and any description are KEGG's general ones. This genome's genes are matched to them by orthology.
Class: Genetic Information Processing > Translation

Genes
IE337_02455: 16S ribosomal RNA [K01977]
IE337_03355: 16S ribosomal RNA [K01977]
IE337_03520: 16S ribosomal RNA [K01977]
IE337_06280: 16S ribosomal RNA [K01977]
IE337_06785: 16S ribosomal RNA [K01977]
IE337_06810: 16S ribosomal RNA [K01977]
IE337_07570: 16S ribosomal RNA [K01977]
IE337_07820: 16S ribosomal RNA [K01977]
IE337_02465: 23S ribosomal RNA [K01980]
IE337_03360: 23S ribosomal RNA [K01980]
IE337_03525: 23S ribosomal RNA [K01980]
IE337_06265: 23S ribosomal RNA [K01980]
IE337_06775: 23S ribosomal RNA [K01980]
IE337_06800: 23S ribosomal RNA [K01980]
IE337_07555: 23S ribosomal RNA [K01980]
IE337_07805: 23S ribosomal RNA [K01980]
rrf (IE337_02470): 5S ribosomal RNA [K01985]
rrf (IE337_03365): 5S ribosomal RNA [K01985]
rrf (IE337_03530): 5S ribosomal RNA [K01985]
rrf (IE337_06260): 5S ribosomal RNA [K01985]
rrf (IE337_06770): 5S ribosomal RNA [K01985]
rrf (IE337_06795): 5S ribosomal RNA [K01985]
rrf (IE337_07535): 5S ribosomal RNA [K01985]
rrf (IE337_07550): 5S ribosomal RNA [K01985]
rrf (IE337_07800): 5S ribosomal RNA [K01985]
rpsA (IE337_05195): 30S ribosomal protein S1 [K02945]
rpsB (IE337_05350): 30S ribosomal protein S2 [K02967]
rpsC (IE337_00940): 30S ribosomal protein S3 [K02982]
rpsD (IE337_06870): 30S ribosomal protein S4 [K02986]
rpsE (IE337_00990): 30S ribosomal protein S5 [K02988]
IE337_07215: 30S ribosomal protein S6 [K02990]
rpsG (IE337_06505): 30S ribosomal protein S7 [K02992]
rpsH (IE337_00975): 30S ribosomal protein S8 [K02994]
rpsI (IE337_01180): 30S ribosomal protein S9 [K02996]
rpsJ (IE337_00905): 30S ribosomal protein S10 [K02946]
rpsK (IE337_01030): 30S ribosomal protein S11 [K02948]
rpsL (IE337_06510): 30S ribosomal protein S12 [K02950]
rpsM (IE337_01025): 30S ribosomal protein S13 [K02952]
rpsN (IE337_05070): 30S ribosomal protein S14 [K02954]
rpsO (IE337_03440): 30S ribosomal protein S15 [K02956]
rpsP (IE337_02995): 30S ribosomal protein S16 [K02959]
rpsQ (IE337_00955): 30S ribosomal protein S17 [K02961]
IE337_07205: 30S ribosomal protein S18 [K02963]
rpsS (IE337_00930): 30S ribosomal protein S19 [K02965]
IE337_03445: 30S ribosomal protein S20 [K02968]
IE337_03225: 30S ribosomal protein S21 [K02970]
rplA (IE337_01115): 50S ribosomal protein L1 [K02863]
rplB (IE337_00925): 50S ribosomal protein L2 [K02886]
rplC (IE337_00910): 50S ribosomal protein L3 [K02906]
rplD (IE337_00915): 50S ribosomal protein L4 [K02926]
rplE (IE337_00970): 50S ribosomal protein L5 [K02931]
rplF (IE337_00980): 50S ribosomal protein L6 [K02933]
rplI (IE337_07000): 50S ribosomal protein L9 [K02939]
IE337_01120: 50S ribosomal protein L10 [K02864]
rplK (IE337_01110): 50S ribosomal protein L11 [K02867]
rplL (IE337_01125): 50S ribosomal protein L7/L12 [K02935]
rplM (IE337_01175): 50S ribosomal protein L13 [K02871]
rplN (IE337_00960): 50S ribosomal protein L14 [K02874]
rplO (IE337_01000): 50S ribosomal protein L15 [K02876]
rplP (IE337_00945): 50S ribosomal protein L16 [K02878]
rplQ (IE337_01040): 50S ribosomal protein L17 [K02879]
rplR (IE337_00985): 50S ribosomal protein L18 [K02881]
rplS (IE337_03010): 50S ribosomal protein L19 [K02884]
rplT (IE337_06515): 50S ribosomal protein L20 [K02887]
rplU (IE337_01675): 50S ribosomal protein L21 [K02888]
rplV (IE337_00935): 50S ribosomal protein L22 [K02890]
rplW (IE337_00920): 50S ribosomal protein L23 [K02892]
rplX (IE337_00965): 50S ribosomal protein L24 [K02895]
rpmA (IE337_01680): 50S ribosomal protein L27 [K02899]
IE337_02940: 50S ribosomal protein L28 [K02902]
rpmC (IE337_00950): 50S ribosomal protein L29 [K02904]
rpmD (IE337_00995): 50S ribosomal protein L30 [K02907]
IE337_06110: type B 50S ribosomal protein L31 [K02909]
rpmF (IE337_01395): 50S ribosomal protein L32 [K02911]
rpmG (IE337_01095): 50S ribosomal protein L33 [K02913]
rpmG (IE337_05075): 50S ribosomal protein L33 [K02913]
rpmH (IE337_00025): 50S ribosomal protein L34 [K02914]
rpmI (IE337_06520): 50S ribosomal protein L35 [K02916]
rpmJ (IE337_01020): 50S ribosomal protein L36 [K02919]
